Fatty acid synthesis in Enterococcus faecalis ERR1203928
Subsystem of AGORA2 Enterococcus faecalis ERR1203928, a genome-scale metabolic model of Enterococcus faecalis ERR1203928, version 2.01. It holds 109 reactions and 6 genes.

1. 2-methylpropionyl-ACPmalonyl-[acyl-carrier-protein] C-acyltransferase (decarboxylating) (3OAS2M3), EC 2.3.1.41
   2-methylpropionyl-ACP,isobutyryl-ACP + H+ + Malonyl-[acyl-carrier protein] => 4-methyl-3-oxo-pentanoyl-ACP + acyl carrier protein + CO2  (cytosol)
   Genes: (ERR1203928.contigs.RAST.CDS.766 or ERR1203928.contigs.RAST.CDS.969) and ERR1203928.contigs.RAST.CDS.771

2. 4-methyl-3-oxo-pentanoyl-ACPNADP+ oxidoreductase (3OAR4M5), EC 1.1.1.100
   4-methyl-3-oxo-pentanoyl-ACP + H+ + NADPH <=> 4-methyl-3-hydroxy-pentanoyl-ACP + NADP+  (cytosol)
   Genes: ERR1203928.contigs.RAST.CDS.767

3. 3-methylbutanoyl-ACPmalonyl-[acyl-carrier-protein] C-acyltransferase (decarboxylating) (3OAS3M4), EC 2.3.1.41
   3-methylbutanoyl-ACP,isovaleryl-ACP + H+ + Malonyl-[acyl-carrier protein] => 5-methyl-3-oxo-hexanoyl-ACP + acyl carrier protein + CO2  (cytosol)
   Genes: (ERR1203928.contigs.RAST.CDS.766 or ERR1203928.contigs.RAST.CDS.969) and ERR1203928.contigs.RAST.CDS.771

4. 5-methyl-3-oxo-hexanoyl-ACPNADP+ oxidoreductase (3OAR5M6), EC 1.1.1.100
   5-methyl-3-oxo-hexanoyl-ACP + H+ + NADPH <=> 5-methyl-3-hydroxy-hexanoyl-ACP + NADP+  (cytosol)
   Genes: ERR1203928.contigs.RAST.CDS.767

5. 5-methyl-3-hydroxy-hexanoyl-ACP hydro-lyase (3HAD5M6), EC 4.2.1.59
   5-methyl-3-hydroxy-hexanoyl-ACP => 5-methyl-trans-hex-2-enoyl-ACP + H2O  (cytosol)

6. 5-methyl-trans-hex-2-enoyl-ACPNAD+ oxidoreductase (A-specific) (EAR5M6x), EC 1.3.1.9
   5-methyl-trans-hex-2-enoyl-ACP + H+ + NADH => 5-methyl-hexanoyl-ACP + NAD+  (cytosol)
   Genes: ERR1203928.contigs.RAST.CDS.968

7. 5-methyl-hexanoyl-ACPmalonyl-[acyl-carrier-protein] C-acyltransferase (decarboxylating) (3OAS5M6), EC 2.3.1.41
   5-methyl-hexanoyl-ACP + H+ + Malonyl-[acyl-carrier protein] => 7-methyl-3-oxo-octanoyl-ACP + acyl carrier protein + CO2  (cytosol)
   Genes: (ERR1203928.contigs.RAST.CDS.969 or ERR1203928.contigs.RAST.CDS.766) and ERR1203928.contigs.RAST.CDS.771

8. 7-methyl-3-oxo-octanoyl-ACPNADP+ oxidoreductase (3OAR7M8), EC 1.1.1.100
   7-methyl-3-oxo-octanoyl-ACP + H+ + NADPH <=> 7-methyl-3-hydroxy-octanoyl-ACP + NADP+  (cytosol)
   Genes: ERR1203928.contigs.RAST.CDS.767

9. 7-methyl-3-hydroxy-octanoyl-ACP hydro-lyase (3HAD7M8), EC 4.2.1.59
   7-methyl-3-hydroxy-octanoyl-ACP => 7-methyl-trans-oct-2-enoyl-ACP + H2O  (cytosol)

10. 7-methyl-trans-oct-2-enoyl-ACPNAD+ oxidoreductase (A-specific) (EAR7M8x), EC 1.3.1.9
   7-methyl-trans-oct-2-enoyl-ACP + H+ + NADH => 7-methyl-octanoyl-ACP + NAD+  (cytosol)
   Genes: ERR1203928.contigs.RAST.CDS.968

11. 7-methyl-octanoyl-ACPmalonyl-[acyl-carrier-protein] C-acyltransferase (decarboxylating) (3OAS7M8), EC 2.3.1.41
   7-methyl-octanoyl-ACP + H+ + Malonyl-[acyl-carrier protein] => 9-methyl-3-oxo-decanoyl-ACP + acyl carrier protein + CO2  (cytosol)
   Genes: (ERR1203928.contigs.RAST.CDS.969 or ERR1203928.contigs.RAST.CDS.766) and ERR1203928.contigs.RAST.CDS.771

12. 9-methyl-3-oxo-decanoyl-ACPNADP+ oxidoreductase (3OAR9M10), EC 1.1.1.100
   9-methyl-3-oxo-decanoyl-ACP + H+ + NADPH <=> 9-methyl-3-hydroxy-decanoyl-ACP + NADP+  (cytosol)
   Genes: ERR1203928.contigs.RAST.CDS.767

13. 9-methyl-3-hydroxy-decanoyl-ACP hydro-lyase (3HAD9M10), EC 4.2.1.59
   9-methyl-3-hydroxy-decanoyl-ACP => 9-methyl-trans-dec-2-enoyl-ACP + H2O  (cytosol)

14. 9-methyl-trans-dec-2-enoyl-ACPNAD+ oxidoreductase (A-specific) (EAR9M10x), EC 1.3.1.9
   9-methyl-trans-dec-2-enoyl-ACP + H+ + NADH => 9-methyl-decanoyl-ACP + NAD+  (cytosol)
   Genes: ERR1203928.contigs.RAST.CDS.968

15. 9-methyl-decanoyl-ACPmalonyl-[acyl-carrier-protein] C-acyltransferase (decarboxylating) (3OAS9M10), EC 2.3.1.41
   9-methyl-decanoyl-ACP + H+ + Malonyl-[acyl-carrier protein] => 11-methyl-3-oxo-dodecanoyl-ACP + acyl carrier protein + CO2  (cytosol)
   Genes: (ERR1203928.contigs.RAST.CDS.969 or ERR1203928.contigs.RAST.CDS.766) and ERR1203928.contigs.RAST.CDS.771

16. 11-methyl-3-oxo-dodecanoyl-ACPNADP+ oxidoreductase (3OAR11M12), EC 1.1.1.100
   11-methyl-3-oxo-dodecanoyl-ACP + H+ + NADPH <=> 11-methyl-3-hydroxy-dodecanoyl-ACP + NADP+  (cytosol)
   Genes: ERR1203928.contigs.RAST.CDS.767

17. 11-methyl-3-hydroxy-dodecanoyl-ACP hydro-lyase (3HAD11M12), EC 4.2.1.59
   11-methyl-3-hydroxy-dodecanoyl-ACP => 11-methyl-trans-dodec-2-enoyl-ACP + H2O  (cytosol)

18. 11-methyl-trans-dodec-2-enoyl-ACPNAD+ oxidoreductase (A-specific) (EAR11M12x), EC 1.3.1.9
   11-methyl-trans-dodec-2-enoyl-ACP + H+ + NADH => 11-methyl-dodecanoyl-ACP + NAD+  (cytosol)
   Genes: ERR1203928.contigs.RAST.CDS.968

19. 11-methyl-dodecanoyl-ACPmalonyl-[acyl-carrier-protein] C-acyltransferase (decarboxylating) (3OAS11M12), EC 2.3.1.41
   11-methyl-dodecanoyl-ACP + H+ + Malonyl-[acyl-carrier protein] => 13-methyl-3-oxo-tetra-decanoyl-ACP + acyl carrier protein + CO2  (cytosol)
   Genes: (ERR1203928.contigs.RAST.CDS.969 or ERR1203928.contigs.RAST.CDS.766) and ERR1203928.contigs.RAST.CDS.771

20. 13-methyl-3-oxo-tetra-decanoyl-ACPNADP+ oxidoreductase (3OAR13M14), EC 1.1.1.100
   13-methyl-3-oxo-tetra-decanoyl-ACP + H+ + NADPH <=> 13-methyl-3-hydroxy-tetra-decanoyl-ACP + NADP+  (cytosol)
   Genes: ERR1203928.contigs.RAST.CDS.767

21. 13-methyl-3-hydroxy-tetra-decanoyl-ACP hydro-lyase (3HAD13M14), EC 4.2.1.59
   13-methyl-3-hydroxy-tetra-decanoyl-ACP => 13-methyl-trans-tetra-dec-2-enoyl-ACP + H2O  (cytosol)

22. 13-methyl-trans-tetra-dec-2-enoyl-ACPNAD+ oxidoreductase (A-specific) (EAR13M14x), EC 1.3.1.9
   13-methyl-trans-tetra-dec-2-enoyl-ACP + H+ + NADH => 13-methyl-tetra-decanoyl-ACP + NAD+  (cytosol)
   Genes: ERR1203928.contigs.RAST.CDS.968

23. 13-methyl-tetra-decanoyl-ACPmalonyl-[acyl-carrier-protein] C-acyltransferase (decarboxylating) (3OAS13M14), EC 2.3.1.41
   13-methyl-tetra-decanoyl-ACP + H+ + Malonyl-[acyl-carrier protein] => 15-methyl-3-oxo-hexa-decanoyl-ACP + acyl carrier protein + CO2  (cytosol)
   Genes: (ERR1203928.contigs.RAST.CDS.766 or ERR1203928.contigs.RAST.CDS.969) and ERR1203928.contigs.RAST.CDS.771

24. 15-methyl-3-oxo-hexa-decanoyl-ACPNADP+ oxidoreductase (3OAR15M16), EC 1.1.1.100
   15-methyl-3-oxo-hexa-decanoyl-ACP + H+ + NADPH <=> 15-methyl-3-hydroxy-hexa-decanoyl-ACP + NADP+  (cytosol)
   Genes: ERR1203928.contigs.RAST.CDS.767

25. 15-methyl-3-hydroxy-hexa-decanoyl-ACP hydro-lyase (3HAD15M16), EC 4.2.1.59
   15-methyl-3-hydroxy-hexa-decanoyl-ACP => 15-methyl-trans-hexa-dec-2-enoyl-ACP + H2O  (cytosol)

26. 15-methyl-trans-hexa-dec-2-enoyl-ACPNAD+ oxidoreductase (A-specific) (EAR15M16x), EC 1.3.1.9
   15-methyl-trans-hexa-dec-2-enoyl-ACP + H+ + NADH => 15-methyl-hexa-decanoyl-ACP + NAD+  (cytosol)
   Genes: ERR1203928.contigs.RAST.CDS.968

27. 4-methyl-3-oxo-hexanoyl-ACPmalonyl-[acyl-carrier-protein] C-acyltransferase (decarboxylating) (3OAS4M3O6), EC 2.3.1.41
   2-methylbutanoyl-ACP,2-methylbutyryl-ACP + H+ + Malonyl-[acyl-carrier protein] => 4-methyl-3-oxo-hexanoyl-ACP + acyl carrier protein + CO2  (cytosol)
   Genes: (ERR1203928.contigs.RAST.CDS.766 or ERR1203928.contigs.RAST.CDS.969) and ERR1203928.contigs.RAST.CDS.771

28. 4-methyl-3-oxo-hexanoyl-ACPNADP+ oxidoreductase (3OAR4M6), EC 1.1.1.100
   4-methyl-3-oxo-hexanoyl-ACP + H+ + NADPH <=> 4-methyl-3-hydroxy-hexanoyl-ACP + NADP+  (cytosol)
   Genes: ERR1203928.contigs.RAST.CDS.767

29. 4-methyl-3-hydroxy-hexanoyl-ACP hydro-lyase (3HAD4M6), EC 4.2.1.59
   4-methyl-3-hydroxy-hexanoyl-ACP => 4-methyl-trans-hex-2-enoyl-ACP + H2O  (cytosol)

30. 4-methyl-trans-hex-2-enoyl-ACPNAD+ oxidoreductase (A-specific) (EAR4M6x), EC 1.3.1.9
   4-methyl-trans-hex-2-enoyl-ACP + H+ + NADH => 4-methyl-hexanoyl-ACP + NAD+  (cytosol)
   Genes: ERR1203928.contigs.RAST.CDS.968

31. 4-methyl-hexanoyl-ACPmalonyl-[acyl-carrier-protein] C-acyltransferase (decarboxylating) (3OAS4M6), EC 2.3.1.41
   4-methyl-hexanoyl-ACP + H+ + Malonyl-[acyl-carrier protein] => 6-methyl-3-oxo-octanoyl-ACP + acyl carrier protein + CO2  (cytosol)
   Genes: (ERR1203928.contigs.RAST.CDS.766 or ERR1203928.contigs.RAST.CDS.969) and ERR1203928.contigs.RAST.CDS.771

32. 6-methyl-3-oxo-octanoyl-ACPNADP+ oxidoreductase (3OAR6M8), EC 1.1.1.100
   6-methyl-3-oxo-octanoyl-ACP + H+ + NADPH <=> 6-methyl-3-hydroxy-octanoyl-ACP + NADP+  (cytosol)
   Genes: ERR1203928.contigs.RAST.CDS.767

33. 6-methyl-3-hydroxy-octanoyl-ACP hydro-lyase (3HAD6M8), EC 4.2.1.59
   6-methyl-3-hydroxy-octanoyl-ACP => 6-methyl-trans-oct-2-enoyl-ACP + H2O  (cytosol)

34. 6-methyl-trans-oct-2-enoyl-ACPNAD+ oxidoreductase (A-specific) (EAR6M8x), EC 1.3.1.9
   6-methyl-trans-oct-2-enoyl-ACP + H+ + NADH => 6-methyl-octanoyl-ACP + NAD+  (cytosol)
   Genes: ERR1203928.contigs.RAST.CDS.968

35. 6-methyl-octanoyl-ACPmalonyl-[acyl-carrier-protein] C-acyltransferase (decarboxylating) (3OAS6M8), EC 2.3.1.41
   6-methyl-octanoyl-ACP + H+ + Malonyl-[acyl-carrier protein] => 8-methyl-3-oxo-decanoyl-ACP + acyl carrier protein + CO2  (cytosol)
   Genes: (ERR1203928.contigs.RAST.CDS.969 or ERR1203928.contigs.RAST.CDS.766) and ERR1203928.contigs.RAST.CDS.771

36. 8-methyl-3-oxo-decanoyl-ACPNADP+ oxidoreductase (3OAR8M10), EC 1.1.1.100
   8-methyl-3-oxo-decanoyl-ACP + H+ + NADPH <=> 8-methyl-3-hydroxy-decanoyl-ACP + NADP+  (cytosol)
   Genes: ERR1203928.contigs.RAST.CDS.767

37. 8-methyl-3-hydroxy-decanoyl-ACP hydro-lyase (3HAD8M10), EC 4.2.1.59
   8-methyl-3-hydroxy-decanoyl-ACP => 8-methyl-trans-dec-2-enoyl-ACP + H2O  (cytosol)

38. 8-methyl-trans-dec-2-enoyl-ACPNAD+ oxidoreductase (A-specific) (EAR8M10x), EC 1.3.1.9
   8-methyl-trans-dec-2-enoyl-ACP + H+ + NADH => 8-methyl-decanoyl-ACP + NAD+  (cytosol)
   Genes: ERR1203928.contigs.RAST.CDS.968

39. 8-methyl-decanoyl-ACPmalonyl-[acyl-carrier-protein] C-acyltransferase (decarboxylating) (3OAS8M10), EC 2.3.1.41
   8-methyl-decanoyl-ACP + H+ + Malonyl-[acyl-carrier protein] => 10-methyl-3-oxo-dodecanoyl-ACP + acyl carrier protein + CO2  (cytosol)
   Genes: ERR1203928.contigs.RAST.CDS.771 and (ERR1203928.contigs.RAST.CDS.969 or ERR1203928.contigs.RAST.CDS.766)

40. 10-methyl-3-oxo-dodecanoyl-ACPNADP+ oxidoreductase (3OAR10M12), EC 1.1.1.100
   10-methyl-3-oxo-dodecanoyl-ACP + H+ + NADPH <=> 10-methyl-3-hydroxy-dodecanoyl-ACP + NADP+  (cytosol)
   Genes: ERR1203928.contigs.RAST.CDS.767

41. 10-methyl-3-hydroxy-dodecanoyl-ACP hydro-lyase (3HAD10M12), EC 4.2.1.59
   10-methyl-3-hydroxy-dodecanoyl-ACP => 10-methyl-trans-dodec-2-enoyl-ACP + H2O  (cytosol)

42. 10-methyl-trans-dodec-2-enoyl-ACPNAD+ oxidoreductase (A-specific) (EAR10M12x), EC 1.3.1.9
   10-methyl-trans-dodec-2-enoyl-ACP + H+ + NADH => 10-methyl-dodecanoyl-ACP + NAD+  (cytosol)
   Genes: ERR1203928.contigs.RAST.CDS.968

43. 10-methyl-dodecanoyl-ACPmalonyl-[acyl-carrier-protein] C-acyltransferase (decarboxylating) (3OAS10M12), EC 2.3.1.41
   10-methyl-dodecanoyl-ACP + H+ + Malonyl-[acyl-carrier protein] => 12-methyl-3-oxo-tetra-decanoyl-ACP + acyl carrier protein + CO2  (cytosol)
   Genes: (ERR1203928.contigs.RAST.CDS.969 or ERR1203928.contigs.RAST.CDS.766) and ERR1203928.contigs.RAST.CDS.771

44. 12-methyl-3-oxo-tetra-decanoyl-ACPNADP+ oxidoreductase (3OAR12M14), EC 1.1.1.100
   12-methyl-3-oxo-tetra-decanoyl-ACP + H+ + NADPH <=> 12-methyl-3-hydroxy-tetra-decanoyl-ACP + NADP+  (cytosol)
   Genes: ERR1203928.contigs.RAST.CDS.767

45. 12-methyl-3-hydroxy-tetra-decanoyl-ACP hydro-lyase (3HAD12M14), EC 4.2.1.59
   12-methyl-3-hydroxy-tetra-decanoyl-ACP => 12-methyl-trans-tetra-dec-2-enoyl-ACP + H2O  (cytosol)

46. 12-methyl-trans-tetra-dec-2-enoyl-ACPNAD+ oxidoreductase (A-specific) (EAR12M14x), EC 1.3.1.9
   12-methyl-trans-tetra-dec-2-enoyl-ACP + H+ + NADH => 12-methyl-tetra-decanoyl-ACP + NAD+  (cytosol)
   Genes: ERR1203928.contigs.RAST.CDS.968

47. 12-methyl-tetra-decanoyl-ACPmalonyl-[acyl-carrier-protein] C-acyltransferase (decarboxylating) (3OAS12M14), EC 2.3.1.41
   12-methyl-tetra-decanoyl-ACP + H+ + Malonyl-[acyl-carrier protein] => 14-methyl-3-oxo-hexa-decanoyl-ACP + acyl carrier protein + CO2  (cytosol)
   Genes: ERR1203928.contigs.RAST.CDS.771 and (ERR1203928.contigs.RAST.CDS.969 or ERR1203928.contigs.RAST.CDS.766)

48. 14-methyl-3-oxo-hexa-decanoyl-ACPNADP+ oxidoreductase (3OAR14M16), EC 1.1.1.100
   14-methyl-3-oxo-hexa-decanoyl-ACP + H+ + NADPH <=> 14-methyl-3-hydroxy-hexa-decanoyl-ACP + NADP+  (cytosol)
   Genes: ERR1203928.contigs.RAST.CDS.767

49. 14-methyl-3-hydroxy-hexa-decanoyl-ACP hydro-lyase (3HAD14M16), EC 4.2.1.59
   14-methyl-3-hydroxy-hexa-decanoyl-ACP => 14-methyl-trans-hexa-dec-2-enoyl-ACP + H2O  (cytosol)

50. 14-methyl-trans-hexa-dec-2-enoyl-ACPNAD+ oxidoreductase (A-specific) (EAR14M16x), EC 1.3.1.9
   14-methyl-trans-hexa-dec-2-enoyl-ACP + H+ + NADH => 14-methyl-hexa-decanoyl-ACP + NAD+  (cytosol)
   Genes: ERR1203928.contigs.RAST.CDS.968

51. 10-methyl-trans-undec-2-enoyl-ACPNAD+ oxidoreductase (A-specific) (EAR10M11x), EC 1.3.1.9
   10-methyl-trans-undec-2-enoyl-ACP + H+ + NADH => 10-methyl-undecanoyl-ACP + NAD+  (cytosol)
   Genes: ERR1203928.contigs.RAST.CDS.968

52. 10-methyl-undecanoyl-ACPmalonyl-[acyl-carrier-protein] C-acyltransferase (decarboxylating) (3OAS10M11), EC 2.3.1.41
   10-methyl-undecanoyl-ACP + H+ + Malonyl-[acyl-carrier protein] => 12-methyl-3-oxo-tridecanoyl-ACP + acyl carrier protein + CO2  (cytosol)
   Genes: ERR1203928.contigs.RAST.CDS.771 and (ERR1203928.contigs.RAST.CDS.766 or ERR1203928.contigs.RAST.CDS.969)

53. 12-methyl-3-oxo-tridecanoyl-ACPNADP+ oxidoreductase (3OAR12M13), EC 1.1.1.100
   12-methyl-3-oxo-tridecanoyl-ACP + H+ + NADPH <=> 12-methyl-3-hydroxy-tridecanoyl-ACP + NADP+  (cytosol)
   Genes: ERR1203928.contigs.RAST.CDS.767

54. 12-methyl-trans-tridec-2-enoyl-ACPNAD+ oxidoreductase (A-specific) (EAR12M13x), EC 1.3.1.9
   12-methyl-trans-tridec-2-enoyl-ACP + H+ + NADH => 12-methyl-tridecanoyl-ACP + NAD+  (cytosol)
   Genes: ERR1203928.contigs.RAST.CDS.968

55. 12-methyl-tridecanoyl-ACPmalonyl-[acyl-carrier-protein] C-acyltransferase (decarboxylating) (3OAS12M13), EC 2.3.1.41
   12-methyl-tridecanoyl-ACP + H+ + Malonyl-[acyl-carrier protein] => 14-methyl-3-oxo-pentadecanoyl-ACP + acyl carrier protein + CO2  (cytosol)
   Genes: (ERR1203928.contigs.RAST.CDS.969 or ERR1203928.contigs.RAST.CDS.766) and ERR1203928.contigs.RAST.CDS.771

56. 14-methyl-3-oxo-pentadecanoyl-ACPNADP+ oxidoreductase (3OAR14M15), EC 1.1.1.100
   14-methyl-3-oxo-pentadecanoyl-ACP + H+ + NADPH <=> 14-methyl-3-hydroxy-pentadecanoyl-ACP + NADP+  (cytosol)
   Genes: ERR1203928.contigs.RAST.CDS.767

57. 14-methyl-trans-pentadec-2-enoyl-ACPNAD+ oxidoreductase (A-specific) (EAR14M15x), EC 1.3.1.9
   14-methyl-trans-pentadec-2-enoyl-ACP + H+ + NADH => 14-methyl-pentadecanoyl-ACP + NAD+  (cytosol)
   Genes: ERR1203928.contigs.RAST.CDS.968

58. 4-methyl-trans-pent-2-enoyl-ACPNAD+ oxidoreductase (A-specific) (EAR4M5x), EC 1.3.1.9
   4-methyl-trans-pent-2-enoyl-ACP + H+ + NADH => 4-methyl-pentanoyl-ACP + NAD+  (cytosol)
   Genes: ERR1203928.contigs.RAST.CDS.968

59. 4-methyl-pentanoyl-ACPmalonyl-[acyl-carrier-protein] C-acyltransferase (decarboxylating) (3OAS4M5), EC 2.3.1.41
   4-methyl-pentanoyl-ACP + H+ + Malonyl-[acyl-carrier protein] => 6-methyl-3-oxo-heptanoyl-ACP + acyl carrier protein + CO2  (cytosol)
   Genes: (ERR1203928.contigs.RAST.CDS.766 or ERR1203928.contigs.RAST.CDS.969) and ERR1203928.contigs.RAST.CDS.771

60. 6-methyl-3-oxo-heptanoyl-ACPNADP+ oxidoreductase (3OAR6M7), EC 1.1.1.100
   6-methyl-3-oxo-heptanoyl-ACP + H+ + NADPH <=> 6-methyl-3-hydroxy-heptanoyl-ACP + NADP+  (cytosol)
   Genes: ERR1203928.contigs.RAST.CDS.767

61. 6-methyl-trans-hept-2-enoyl-ACPNAD+ oxidoreductase (A-specific) (EAR6M7x), EC 1.3.1.9
   6-methyl-trans-hept-2-enoyl-ACP + H+ + NADH => 6-methyl-heptanoyl-ACP + NAD+  (cytosol)
   Genes: ERR1203928.contigs.RAST.CDS.968

62. 6-methyl-heptanoyl-ACPmalonyl-[acyl-carrier-protein] C-acyltransferase (decarboxylating) (3OAS6M7), EC 2.3.1.41
   6-methyl-heptanoyl-ACP + H+ + Malonyl-[acyl-carrier protein] => 8-methyl-3-oxo-nonanoyl-ACP + acyl carrier protein + CO2  (cytosol)
   Genes: ERR1203928.contigs.RAST.CDS.771 and (ERR1203928.contigs.RAST.CDS.969 or ERR1203928.contigs.RAST.CDS.766)

63. 8-methyl-3-oxo-nonanoyl-ACPNADP+ oxidoreductase (3OAR8M9), EC 1.1.1.100
   8-methyl-3-oxo-nonanoyl-ACP + H+ + NADPH <=> 8-methyl-3-hydroxy-nonanoyl-ACP + NADP+  (cytosol)
   Genes: ERR1203928.contigs.RAST.CDS.767

64. 8-methyl-trans-non-2-enoyl-ACPNAD+ oxidoreductase (A-specific) (EAR8M9x), EC 1.3.1.9
   8-methyl-trans-non-2-enoyl-ACP + H+ + NADH => 8-methyl-nonanoyl-ACP + NAD+  (cytosol)
   Genes: ERR1203928.contigs.RAST.CDS.968

65. 8-methyl-nonanoyl-ACPmalonyl-[acyl-carrier-protein] C-acyltransferase (decarboxylating) (3OAS8M9), EC 2.3.1.41
   8-methyl-nonanoyl-ACP + H+ + Malonyl-[acyl-carrier protein] => 10-methyl-3-oxo-undecanoyl-ACP + acyl carrier protein + CO2  (cytosol)
   Genes: ERR1203928.contigs.RAST.CDS.771 and (ERR1203928.contigs.RAST.CDS.969 or ERR1203928.contigs.RAST.CDS.766)

66. 10-methyl-3-oxo-undecanoyl-ACPNADP+ oxidoreductase (3OAR10M11), EC 1.1.1.100
   10-methyl-3-oxo-undecanoyl-ACP + H+ + NADPH <=> 10-methyl-3-hydroxy-undecanoyl-ACP + NADP+  (cytosol)
   Genes: ERR1203928.contigs.RAST.CDS.767

67. Fatty-Acid- Coenzyme A Ligase (Tetradecanoate) (FACOAL140i), EC 6.2.1.3
   ATP + CoA + tetradecanoate (n-C14:0) => AMP + Diphosphate + Tetradecanoyl-CoA (n-C14:0CoA)  (cytosol)
   Genes: ERR1203928.contigs.RAST.CDS.1079

68. C160 Fatty Acid Activation (FACOAL160i), EC 6.2.1.3
   ATP + CoA + Hexadecanoate (n-C16:0) => AMP + Palmitoyl-CoA (n-C16:0CoA) + Diphosphate  (cytosol)
   Genes: ERR1203928.contigs.RAST.CDS.1079

69. Fatty-Acid- Coenzyme A Ligase (Hexadecenoate) (FACOAL161)
   ATP + CoA + Hexadecenoate (n-C16:1) <=> AMP + Hexadecenoyl-CoA (n-C16:1CoA) + Diphosphate  (cytosol)
   Genes: ERR1203928.contigs.RAST.CDS.1079

70. C180 Fatty Acid Activation (FACOAL180i), EC 6.2.1.3
   ATP + CoA + octadecanoate (n-C18:0) => AMP + Diphosphate + Stearoyl-CoA (n-C18:0CoA)  (cytosol)
   Genes: ERR1203928.contigs.RAST.CDS.1079

71. C181 Fatty Acid Activation (FACOAL181i), EC 6.2.1.3
   ATP + CoA + octadecenoate (n-C18:1) => AMP + Octadecenoyl-CoA (n-C18:1CoA) + Diphosphate  (cytosol)
   Genes: ERR1203928.contigs.RAST.CDS.1079

72. fatty-acid--CoA ligase (ANTEISO15) (FACOALAI15), EC 6.2.1.3
   ATP + CoA + Fatty acid (Anteiso-C15:0) <=> fa4coa,Anteiso-C15:0 CoA Anteisopentadecanoyl-CoA + AMP + Diphosphate  (cytosol)
   Genes: ERR1203928.contigs.RAST.CDS.1079

73. fatty-acid--CoA ligase (ANTEISO17) (FACOALAI17), EC 6.2.1.3
   ATP + CoA + Fatty acid (Anteiso-C17:0) <=> fa12coa,Anteiso-C17:0 CoA Anteisoheptadecanoyl-CoA + AMP + Diphosphate  (cytosol)
   Genes: ERR1203928.contigs.RAST.CDS.1079

74. fatty-acid--CoA ligase (ISO14) (FACOALI14), EC 6.2.1.3
   ATP + CoA + Fatty acid (Iso-C14:0) <=> AMP + fa1coa,Iso-C14:0 CoA Isotetradecanoyl-CoA + Diphosphate  (cytosol)
   Genes: ERR1203928.contigs.RAST.CDS.1079

75. fatty-acid--CoA ligase (ISO15) (FACOALI15), EC 6.2.1.3
   ATP + CoA + Fatty acid (Iso-C15:0) <=> AMP + fa3coa,Iso-C15:0 CoA Isopentadecanoyl-CoA + Diphosphate  (cytosol)
   Genes: ERR1203928.contigs.RAST.CDS.1079

76. fatty-acid--CoA ligase (ISO16) (FACOALI16), EC 6.2.1.3
   ATP + CoA + Fatty acid (iso-C16:0) <=> AMP + fa6coa,Iso-C16:0 CoA Isohexadecanoyl-CoA + Diphosphate  (cytosol)
   Genes: ERR1203928.contigs.RAST.CDS.1079

77. fatty-acid--CoA ligase (ISO17) (FACOALI17), EC 6.2.1.3
   ATP + CoA + Fatty acid (Iso-C17:0) <=> AMP + fa11coa, Iso-C17:0 CoA Isoheptadecanoyl-CoA + Diphosphate  (cytosol)
   Genes: ERR1203928.contigs.RAST.CDS.1079

78. beta-ketoacyl-ACP synthase (KAS14), EC 2.3.1.41
   Acetyl-ACP + H+ + Malonyl-[acyl-carrier protein] => acyl carrier protein + Acetoacetyl-ACP + CO2  (cytosol)
   Genes: (ERR1203928.contigs.RAST.CDS.969 or ERR1203928.contigs.RAST.CDS.766) and ERR1203928.contigs.RAST.CDS.771

79. 3-oxoacyl-[acyl-carrier-protein] reductase (n-C4:0) (3OAR40), EC 1.1.1.100
   Acetoacetyl-ACP + H+ + NADPH <=> (3R)-3-Hydroxyacyl-[acyl-carrier protein] + NADP+  (cytosol)
   Genes: ERR1203928.contigs.RAST.CDS.767

80. 3-hydroxyacyl-[acyl-carrier-protein] dehydratase (n-C4:0) (3HAD40), EC 4.2.1.59
   (3R)-3-Hydroxyacyl-[acyl-carrier protein] => But-2-enoyl-[acyl-carrier protein] + H2O  (cytosol)

81. enoyl-[acyl-carrier-protein] reductase (NADH) (n-C4:0) (EAR40x), EC 1.3.1.9
   But-2-enoyl-[acyl-carrier protein] + H+ + NADH => Butyryl-ACP (n-C4:0ACP) + NAD+  (cytosol)
   Genes: ERR1203928.contigs.RAST.CDS.968

82. 3-oxoacyl-[acyl-carrier-protein] synthase (n-C6:0) (3OAS60), EC 2.3.1.41
   Butyryl-ACP (n-C4:0ACP) + H+ + Malonyl-[acyl-carrier protein] => 3-Oxohexanoyl-[acyl-carrier protein] + acyl carrier protein + CO2  (cytosol)
   Genes: ERR1203928.contigs.RAST.CDS.771 and (ERR1203928.contigs.RAST.CDS.969 or ERR1203928.contigs.RAST.CDS.766)

83. 3-oxoacyl-[acyl-carrier-protein] reductase (n-C6:0) (3OAR60), EC 1.1.1.100
   3-Oxohexanoyl-[acyl-carrier protein] + H+ + NADPH <=> (R)-3-Hydroxyhexanoyl-[acyl-carrier protein] + NADP+  (cytosol)
   Genes: ERR1203928.contigs.RAST.CDS.767

84. 3-hydroxyacyl-[acyl-carrier-protein] dehydratase (n-C6:0) (3HAD60), EC 4.2.1.59
   (R)-3-Hydroxyhexanoyl-[acyl-carrier protein] => H2O + trans-Hex-2-enoyl-[acyl-carrier protein]  (cytosol)

85. enoyl-[acyl-carrier-protein] reductase (NADH) (n-C6:0) (EAR60x), EC 1.3.1.9
   H+ + NADH + trans-Hex-2-enoyl-[acyl-carrier protein] => Hexanoyl-ACP (n-C6:0ACP) + NAD+  (cytosol)
   Genes: ERR1203928.contigs.RAST.CDS.968

86. 3-oxoacyl-[acyl-carrier-protein] synthase (n-C8:0) (3OAS80), EC 2.3.1.41
   H+ + Hexanoyl-ACP (n-C6:0ACP) + Malonyl-[acyl-carrier protein] => 3-Oxooctanoyl-[acyl-carrier protein] + acyl carrier protein + CO2  (cytosol)
   Genes: ERR1203928.contigs.RAST.CDS.771 and (ERR1203928.contigs.RAST.CDS.766 or ERR1203928.contigs.RAST.CDS.969)

87. 3-oxoacyl-[acyl-carrier-protein] reductase (n-C8:0) (3OAR80), EC 1.1.1.100
   3-Oxooctanoyl-[acyl-carrier protein] + H+ + NADPH <=> (R)-3-Hydroxyoctanoyl-[acyl-carrier protein] + NADP+  (cytosol)
   Genes: ERR1203928.contigs.RAST.CDS.767

88. 3-hydroxyacyl-[acyl-carrier-protein] dehydratase (n-C8:0) (3HAD80), EC 4.2.1.59
   (R)-3-Hydroxyoctanoyl-[acyl-carrier protein] => H2O + trans-Oct-2-enoyl-[acyl-carrier protein]  (cytosol)

89. enoyl-[acyl-carrier-protein] reductase (NADH) (n-C8:0) (EAR80x), EC 1.3.1.9
   H+ + NADH + trans-Oct-2-enoyl-[acyl-carrier protein] => NAD+ + Octanoyl-ACP (n-C8:0ACP)  (cytosol)
   Genes: ERR1203928.contigs.RAST.CDS.968

90. 3-oxoacyl-[acyl-carrier-protein] synthase (n-C10:0) (3OAS100), EC 2.3.1.41
   H+ + Malonyl-[acyl-carrier protein] + Octanoyl-ACP (n-C8:0ACP) => 3-Oxodecanoyl-[acyl-carrier protein] + acyl carrier protein + CO2  (cytosol)
   Genes: ERR1203928.contigs.RAST.CDS.771 and (ERR1203928.contigs.RAST.CDS.766 or ERR1203928.contigs.RAST.CDS.969)

91. 3-oxoacyl-[acyl-carrier-protein] reductase (n-C10:0) (3OAR100), EC 1.1.1.100
   3-Oxodecanoyl-[acyl-carrier protein] + H+ + NADPH <=> (R)-3-Hydroxydecanoyl-[acyl-carrier protein] + NADP+  (cytosol)
   Genes: ERR1203928.contigs.RAST.CDS.767

92. 3-hydroxyacyl-[acyl-carrier-protein] dehydratase (n-C10:0) (3HAD100), EC 4.2.1.59
   (R)-3-Hydroxydecanoyl-[acyl-carrier protein] => H2O + trans-Dec-2-enoyl-[acyl-carrier protein]  (cytosol)

93. enoyl-[acyl-carrier-protein] reductase (NADH) (n-C10:0) (EAR100x), EC 1.3.1.9
   H+ + NADH + trans-Dec-2-enoyl-[acyl-carrier protein] => Decanoyl-ACP (n-C10:0ACP) + NAD+  (cytosol)
   Genes: ERR1203928.contigs.RAST.CDS.968

94. 3-oxoacyl-[acyl-carrier-protein] synthase (n-C12:0) (3OAS120), EC 2.3.1.41
   Decanoyl-ACP (n-C10:0ACP) + H+ + Malonyl-[acyl-carrier protein] => 3-Oxododecanoyl-[acyl-carrier protein] + acyl carrier protein + CO2  (cytosol)
   Genes: (ERR1203928.contigs.RAST.CDS.969 or ERR1203928.contigs.RAST.CDS.766) and ERR1203928.contigs.RAST.CDS.771

95. 3-oxoacyl-[acyl-carrier-protein] reductase (n-C12:0) (3OAR120), EC 1.1.1.100
   3-Oxododecanoyl-[acyl-carrier protein] + H+ + NADPH <=> (R)-3-Hydroxydodecanoyl-[acyl-carrier protein] + NADP+  (cytosol)
   Genes: ERR1203928.contigs.RAST.CDS.767

96. 3-hydroxyacyl-[acyl-carrier-protein] dehydratase (n-C12:0) (3HAD120), EC 4.2.1.59
   (R)-3-Hydroxydodecanoyl-[acyl-carrier protein] => H2O + trans-Dodec-2-enoyl-[acyl-carrier protein]  (cytosol)

97. enoyl-[acyl-carrier-protein] reductase (NADH) (n-C12:0) (EAR120x), EC 1.3.1.9
   H+ + NADH + trans-Dodec-2-enoyl-[acyl-carrier protein] => Dodecanoyl-ACP (n-C12:0ACP) + NAD+  (cytosol)
   Genes: ERR1203928.contigs.RAST.CDS.968

98. 3-oxoacyl-[acyl-carrier-protein] synthase (n-C14:0) (3OAS140), EC 2.3.1.41
   Dodecanoyl-ACP (n-C12:0ACP) + H+ + Malonyl-[acyl-carrier protein] => 3-Oxotetradecanoyl-[acyl-carrier protein] + acyl carrier protein + CO2  (cytosol)
   Genes: (ERR1203928.contigs.RAST.CDS.766 or ERR1203928.contigs.RAST.CDS.969) and ERR1203928.contigs.RAST.CDS.771

99. 3-oxoacyl-[acyl-carrier-protein] reductase (n-C14:0) (3OAR140), EC 1.1.1.100
   3-Oxotetradecanoyl-[acyl-carrier protein] + H+ + NADPH <=> (R)-3-Hydroxytetradecanoyl-[acyl-carrier protein] + NADP+  (cytosol)
   Genes: ERR1203928.contigs.RAST.CDS.767

100. 3-hydroxyacyl-[acyl-carrier-protein] dehydratase (n-C14:0) (3HAD140), EC 4.2.1.59
   (R)-3-Hydroxytetradecanoyl-[acyl-carrier protein] => H2O + trans-Tetradec-2-enoyl-[acyl-carrier protein]  (cytosol)

101. enoyl-[acyl-carrier-protein] reductase (NADH) (n-C14:0) (EAR140x), EC 1.3.1.9
   H+ + NADH + trans-Tetradec-2-enoyl-[acyl-carrier protein] => Myristoyl-ACP (n-C14:0ACP) + NAD+  (cytosol)
   Genes: ERR1203928.contigs.RAST.CDS.968

102. 3-oxoacyl-[acyl-carrier-protein] synthase (n-C16:0) (3OAS160), EC 2.3.1.41
   H+ + Malonyl-[acyl-carrier protein] + Myristoyl-ACP (n-C14:0ACP) => 3-Oxohexadecanoyl-[acyl-carrier protein] + acyl carrier protein + CO2  (cytosol)
   Genes: ERR1203928.contigs.RAST.CDS.771 and (ERR1203928.contigs.RAST.CDS.969 or ERR1203928.contigs.RAST.CDS.766)

103. 3-oxoacyl-[acyl-carrier-protein] reductase (n-C16:0) (3OAR160), EC 1.1.1.100
   3-Oxohexadecanoyl-[acyl-carrier protein] + H+ + NADPH <=> R-3-hydroxypalmitoyl-[acyl-carrier protein] + NADP+  (cytosol)
   Genes: ERR1203928.contigs.RAST.CDS.767

104. 3-hydroxyacyl-[acyl-carrier-protein] dehydratase (n-C16:0) (3HAD160), EC 4.2.1.59
   R-3-hydroxypalmitoyl-[acyl-carrier protein] => H2O + trans-Hexadec-2-enoyl-[acyl-carrier protein]  (cytosol)

105. enoyl-[acyl-carrier-protein] reductase (NADH) (n-C16:0) (EAR160x), EC 1.3.1.9
   H+ + NADH + trans-Hexadec-2-enoyl-[acyl-carrier protein] => NAD+ + Palmitoyl-ACP (n-C16:0ACP)  (cytosol)
   Genes: ERR1203928.contigs.RAST.CDS.968

106. 3-oxoacyl-[acyl-carrier-protein] synthase (n-C18:0) (3OAS180), EC 2.3.1.41
   H+ + Malonyl-[acyl-carrier protein] + Palmitoyl-ACP (n-C16:0ACP) => 3-Oxooctadecanoyl-[acyl-carrier protein] + acyl carrier protein + CO2  (cytosol)
   Genes: ERR1203928.contigs.RAST.CDS.771 and (ERR1203928.contigs.RAST.CDS.766 or ERR1203928.contigs.RAST.CDS.969)

107. 3-oxoacyl-[acyl-carrier-protein] reductase (n-C18:0) (3OAR180), EC 1.1.1.100
   3-Oxooctadecanoyl-[acyl-carrier protein] + H+ + NADPH <=> (R)-3-Hydroxyoctadecanoyl-[acyl-carrier protein] + NADP+  (cytosol)
   Genes: ERR1203928.contigs.RAST.CDS.767

108. 3-hydroxyacyl-[acyl-carrier-protein] dehydratase (n-C18:0) (3HAD180), EC 4.2.1.59
   (R)-3-Hydroxyoctadecanoyl-[acyl-carrier protein] => H2O + trans-octadec-2-enoyl-[acyl-carrier protein]  (cytosol)

109. enoyl-[acyl-carrier-protein] reductase (NADH) (n-C18:0) (EAR180x), EC 1.3.1.9
   H+ + NADH + trans-octadec-2-enoyl-[acyl-carrier protein] => NAD+ + Octadecanoyl-ACP (n-C18:0ACP)  (cytosol)
   Genes: ERR1203928.contigs.RAST.CDS.968

Genes: ERR1203928.contigs.RAST.CDS.767, ERR1203928.contigs.RAST.CDS.771, ERR1203928.contigs.RAST.CDS.766, ERR1203928.contigs.RAST.CDS.969, ERR1203928.contigs.RAST.CDS.968, ERR1203928.contigs.RAST.CDS.1079